A KEGG organism pathway
Organism: Streptomyces auratus (Prokaryotes > Bacteria > Actinomycetota > Streptomyces)
Projected from a reference pathway through KEGG orthologs, so not all of it need apply to this organism.

[Reaction sequence 1]
1) Phosphatidylethanolamine => Phosphatidyl-N-methylethanolamine. S-Adenosyl-L-methionine + Phosphatidylethanolamine <=> S-Adenosyl-L-homocysteine + Phosphatidyl-N-methylethanolamine (R02056, EC 2.1.1.17). Catalysed by phosphatidylethanolamine/phosphatidyl-N-methylethanolamine N-methyltransferase: SU9_013300.
2) Phosphatidyl-N-methylethanolamine => Phosphatidyl-N-dimethylethanolamine. S-Adenosyl-L-methionine + Phosphatidyl-N-methylethanolamine <=> S-Adenosyl-L-homocysteine + Phosphatidyl-N-dimethylethanolamine (R03424, EC 2.1.1.71). Catalysed by phosphatidylethanolamine/phosphatidyl-N-methylethanolamine N-methyltransferase: SU9_013300.
3) Phosphatidyl-N-dimethylethanolamine => Phosphatidylcholine. S-Adenosyl-L-methionine + Phosphatidyl-N-dimethylethanolamine <=> S-Adenosyl-L-homocysteine + Phosphatidylcholine (R01320, EC 2.1.1.71). Catalysed by phosphatidylethanolamine/phosphatidyl-N-methylethanolamine N-methyltransferase: SU9_013300.

[Reaction sequence 2]
1) Phosphatidate => CDP-diacylglycerol. CTP + Phosphatidate <=> Diphosphate + CDP-diacylglycerol (R01799, EC 2.7.7.41). Catalysed by phosphatidate cytidylyltransferase: SU9_025360.
2) CDP-diacylglycerol => Phosphatidylserine. CDP-diacylglycerol + L-Serine <=> CMP + Phosphatidylserine (R01800, EC 2.7.8.8). Catalysed by CDP-diacylglycerol---serine O-phosphatidyltransferase: pssA (SU9_028695).
3) Phosphatidylserine => Phosphatidylethanolamine. Phosphatidylserine <=> Phosphatidylethanolamine + CO2 (R02055, EC 4.1.1.65). Catalysed by phosphatidylserine decarboxylase: SU9_028700.

[Further reactions]
* Phosphatidylcholine => Choline phosphate + 1,2-Diacyl-sn-glycerol. Phosphatidylcholine + H2O <=> 1,2-Diacyl-sn-glycerol + Choline phosphate (R01312, EC 3.1.4.3). Catalysed by phospholipase C: SU9_001510, SU9_002155, SU9_015340, SU9_024755, SU9_027905.
* sn-Glycero-3-phosphocholine => sn-Glycerol 3-phosphate + Choline. sn-Glycero-3-phosphocholine + H2O <=> Choline + sn-Glycerol 3-phosphate (R01030, EC 3.1.4.46). Catalysed by glycerophosphoryl diester phosphodiesterase: SU9_004630, SU9_005560, SU9_007705, SU9_017760, SU9_018940, SU9_030920.
* sn-Glycerol 3-phosphate <=> Glycerone phosphate. sn-Glycerol 3-phosphate + NAD+ <=> Glycerone phosphate + NADH + H+ (R00842, EC 1.1.1.94). Catalysed by glycerol-3-phosphate dehydrogenase (NAD(P)+): SU9_025080.
* 1-Acyl-sn-glycerol 3-phosphate => Phosphatidate. Phosphatidate + CoA <=> 1-Acyl-sn-glycerol 3-phosphate + Acyl-CoA (R02241, EC 2.3.1.51). Catalysed by 1-acyl-sn-glycerol-3-phosphate acyltransferase: SU9_005565, SU9_006700, SU9_008510, SU9_031760.
* Glycerone phosphate => sn-Glycerol 1-phosphate. sn-Glycerol 1-phosphate + NAD+ <=> Glycerone phosphate + NADH + H+ (R05679, EC 1.1.1.261). Catalysed by glycerol-1-phosphate dehydrogenase [NAD(P)+]: SU9_029370.
* Glycerone phosphate => sn-Glycerol 1-phosphate. sn-Glycerol 1-phosphate + NADP+ <=> Glycerone phosphate + NADPH + H+ (R05680, EC 1.1.1.261). Catalysed by glycerol-1-phosphate dehydrogenase [NAD(P)+]: SU9_029370.
* sn-Glycerol 3-phosphate <=> Glycerone phosphate. sn-Glycerol 3-phosphate + NADP+ <=> Glycerone phosphate + NADPH + H+ (R00844, EC 1.1.1.94). Catalysed by glycerol-3-phosphate dehydrogenase (NAD(P)+): SU9_025080.
* sn-Glycerol 3-phosphate <=> Glycerone phosphate. sn-Glycerol 3-phosphate + FAD <=> Glycerone phosphate + FADH2 (R00848, EC 1.1.5.3). Catalysed by glycerol-3-phosphate dehydrogenase: SU9_006075, SU9_014475.
* sn-Glycerol 3-phosphate => CDP-glycerol. CTP + sn-Glycerol 3-phosphate <=> Diphosphate + CDP-glycerol (R00856, EC 2.7.7.39). Catalysed by glycerol-3-phosphate cytidylyltransferase: SU9_032345.
* Phosphatidylethanolamine => Ethanolamine phosphate + 1,2-Diacyl-sn-glycerol. Phosphatidylethanolamine + H2O <=> 1,2-Diacyl-sn-glycerol + Ethanolamine phosphate (R02052, EC 3.1.4.3). Catalysed by phospholipase C: SU9_001510, SU9_002155, SU9_015340, SU9_024755, SU9_027905.
* sn-Glycero-3-phosphoethanolamine => Ethanolamine + sn-Glycerol 3-phosphate. sn-Glycero-3-phosphoethanolamine + H2O <=> Ethanolamine + sn-Glycerol 3-phosphate (R01470, EC 3.1.4.46). Catalysed by glycerophosphoryl diester phosphodiesterase: SU9_004630, SU9_005560, SU9_007705, SU9_017760, SU9_018940, SU9_030920.
* CDP-diacylglycerol => Phosphatidylglycerophosphate. CDP-diacylglycerol + sn-Glycerol 3-phosphate <=> CMP + Phosphatidylglycerophosphate (R01801, EC 2.7.8.5). Catalysed by CDP-diacylglycerol---glycerol-3-phosphate 3-phosphatidyltransferase: pgsA (SU9_025865).
* Phosphatidylglycerol => 1,2-Diacyl-sn-glycerol + 1,2-Diacyl-sn-glycerol. Phosphatidylglycerol + H2O <=> 1,2-Diacyl-sn-glycerol + sn-Glycerol 3-phosphate (R02027, EC 3.1.4.3). Catalysed by phospholipase C: SU9_001510, SU9_002155, SU9_015340, SU9_024755, SU9_027905.
* CDP-diacylglycerol + Phosphatidylglycerol => Cardiolipin. Phosphatidylglycerol + CDP-diacylglycerol <=> Cardiolipin + CMP (R02030, EC 2.7.8.41). Catalysed by cardiolipin synthase (CMP-forming): SU9_003575.

This pathway is Glycerophospholipid metabolism - Streptomyces auratus.
KEGG pathway sauh00564
Class: Metabolism > Lipid metabolism

[Modules complete in this genome]
* Phosphatidylcholine (PC) biosynthesis, PE => PC (M00091)
* Phosphatidylethanolamine (PE) biosynthesis, PA => PS => PE (M00093)
